Mureine biosynthesis in Methanocella arvoryzae MRE50

Genome GCF_000063445.1 (Euryarchaeota); 1 of 11 orthologous groups present.

- MurF, UDP-N-acetylmuramyl pentapeptide synthase (COG0770; EC 6.3.2.10): RCI_RS05530 (WP_012035414.1, 424 aa)
Not found in this genome: MurA (COG0766), MurB (COG0812), MurC (COG0773), MurD (COG0771), MurE (COG0769), Rfe (COG0472), MurG (COG0707), MurI (COG0796), DdlA (COG1181), Alr (COG0787)
